Organism: Flavobacterium phragmitis. Proteins placed by automatic annotation (unreviewed entries).

Sub-pathway: menaquinol from 1,4-dihydroxy-2-naphthoate
Step 1 of 2: 1,4-dihydroxy-2-naphthoate polyprenyltransferase (EC 2.5.1.74). Genes: menA (SAMN05216297_11973, A0A1I1XL98)
  an all-trans-polyprenyl diphosphate + 1,4-dihydroxy-2-naphthoate + H(+) = a 2-demethylmenaquinol + CO2 + diphosphate [RHEA:26478]
Step 2 of 2: demethylmenaquinone methyltransferase (EC 2.1.1.163). Genes: menG (SAMN05216297_106201, A0A1I1R7J2)
  a 2-demethylmenaquinol + S-adenosyl-L-methionine = a menaquinol + S-adenosyl-L-homocysteine + H(+) [RHEA:42640]

Not placed at a step:
Member: 2-succinyl-5-enolpyruvyl-6-hydroxy-3-cyclohexene-1-carboxylic-acid synthase (EC 2.2.1.9). Genes: menD (SAMN05216297_11970, A0A1I1XFF7)
  isochorismate + 2-oxoglutarate + H(+) = 5-enolpyruvoyl-6-hydroxy-2-succinyl-cyclohex-3-ene-1-carboxylate + CO2 [RHEA:25593]
Member: 1,4-dihydroxy-2-naphthoyl-CoA synthase (EC 4.1.3.36). Genes: menB (SAMN05216297_11972, A0A1I1XFQ7)
  2-succinylbenzoyl-CoA + H(+) = 1,4-dihydroxy-2-naphthoyl-CoA + H2O [RHEA:26562]

Pathway: menaquinone biosynthesis (quinol/quinone metabolism) in Flavobacterium phragmitis.
